Type II secretion/Type IV pili in Desulfurobacterium thermolithotrophum DSM 11699

Genome GCF_000191045.1 (Aquificota); 17 of 27 orthologous groups present.

- FimT, Type IV pilus assembly protein FimT or FimU (COG4970): DESTER_RS05965 (WP_013638751.1, 149 aa)
- GspC, Type II secretion system/type IV pili GspC/PulC/PilP protein, contains PDZ domain (COG3031): DESTER_RS01985 (WP_013638000.1, 267 aa)
- GspD, Type II/type III secretion systems/type IV pilus secretin GspD/PulD/PilQ/YscC/InvG/EscC/HrcC,GspD/ SctC family (COG1450): DESTER_RS01980 (WP_013637999.1, 630 aa), DESTER_RS07430 (WP_013639025.1, 506 aa)
- GspE, Type II secretion system/type IV pilus assembly ATPase GspE/PulE/PilB (COG2804): DESTER_RS01975 (WP_013637998.1, 531 aa), DESTER_RS02895 (WP_013638167.1, 568 aa), DESTER_RS07410 (WP_013639021.1, 546 aa)
- GspF, Type II secretion system/type IV pilus membrane platform protein GspF/PulF/PilC (COG1459): DESTER_RS01505 (WP_013637910.1, 404 aa), DESTER_RS01970 (WP_013637997.1, 402 aa), DESTER_RS07450 (WP_013639029.1, 408 aa)
- GspL, Type II secretion system/type IV pilus alignment protein GspL/PulL/PilM (COG4972): DESTER_RS01965 (WP_013637996.1, 349 aa), DESTER_RS06815 (WP_013638915.1, 413 aa), DESTER_RS07445 (WP_013639028.1, 423 aa)
- GspM, Type II secretion system/type IV pilus alignment protein GspM/PulM/PilN (COG3166): DESTER_RS01960 (WP_013637995.1, 187 aa)
- GspO, Type II secretion system/type IV prepilin peptidase GspO/PulO/PilD (COG1989): DESTER_RS03970 (WP_013638368.1, 251 aa)
- GspO, Type II secretion system/type IV prepilin peptidase GspO/PulO/PilD (COG2165): DESTER_RS04180 (WP_013638408.1, 134 aa), DESTER_RS04365 (WP_013638442.1, 162 aa), DESTER_RS04685 (WP_013638506.1, 107 aa), DESTER_RS07405 (WP_013639020.1, 195 aa), DESTER_RS07420 (WP_013639023.1, 285 aa)
- ComE, Type II secretion system/DNA uptake membrane channel ComE/HofQ (COG4796): DESTER_RS01945 (WP_013637992.1, 642 aa)
- PulJ, Type II secretion system protein PulJ/XcpW (COG4795): DESTER_RS04680 (WP_013638505.1, 188 aa)
- PilO, Type II secretion system/type IV pilus alignment protein PilO (COG3167): DESTER_RS01955 (WP_013637994.1, 195 aa)
- PilE, Type IV pilus minor pilin/pseudopilin PilE (COG4968): DESTER_RS08490 (WP_274529602.1, 141 aa)
- PilF, Type IV pilus assembly pilotin PilF, contains TPR repeats (COG3063): DESTER_RS05335 (WP_013638631.1, 268 aa), DESTER_RS07425 (WP_013639024.1, 341 aa)
- PilT, Type IV pilus retraction ATPase PilT/PilU (COG2805): DESTER_RS01500 (WP_013637909.1, 359 aa), DESTER_RS07555 (WP_013639046.1, 363 aa)
- PilV, Type IV pilus minor pilin/pseudopilin PilV (COG4967): DESTER_RS05970 (WP_013638752.1, 128 aa)
- PilX, Type IV pilus assembly protein PilX (COG4726): DESTER_RS05980 (WP_013638754.1, 458 aa)
Not found in this genome: EpsS (COG6003), GspN (COG6001), GspS (COG6002), FimV (COG3170), PilA (COG4969), PilJ (COG6004), PilW (COG4966), PilY1 (COG3419), PilX2 (COG6006), PilY2 (COG6005)
